# Biosynthesis of unsaturated fatty acids - Flagellimonas sp. CMM7
KEGG pathway flb01040
Organism: Flagellimonas sp. CMM7 (Prokaryotes > Bacteria > Bacteroidota > Flagellimonas)
The steps and any description are KEGG's general ones. This genome's genes are matched to them by orthology.
Class: Metabolism > Lipid metabolism

Reactions:
- (6Z,9Z,12Z,15Z,18Z,21Z)-Tetracosahexaenoyl-CoA => (2E,6Z,9Z,12Z,15Z,18Z,21Z)-Tetracosaheptaenoyl-CoA. (6Z,9Z,12Z,15Z,18Z,21Z)-Tetracosahexaenoyl-CoA + Oxygen <=> (2E,6Z,9Z,12Z,15Z,18Z,21Z)-Tetracosaheptaenoyl-CoA + Hydrogen peroxide (R07934, EC 1.3.3.6). Catalysed by acyl-CoA oxidase: LV704_04970.
- (6Z,9Z,12Z,15Z,18Z)-Tetracosapentaenoyl-CoA => (2E,6Z,9Z,12Z,15Z,18Z)-Tetracosahexaenoyl-CoA. (6Z,9Z,12Z,15Z,18Z)-Tetracosapentaenoyl-CoA + Oxygen <=> (2E,6Z,9Z,12Z,15Z,18Z)-Tetracosahexaenoyl-CoA + Hydrogen peroxide (R07950, EC 1.3.3.6). Catalysed by acyl-CoA oxidase: LV704_04970.
- Palmitoyl-CoA => Hexadecanoic acid. Palmitoyl-CoA + H2O <=> CoA + Hexadecanoic acid (R01274, EC 3.1.2.2, 3.1.2.-). Catalysed by acyl-CoA thioesterase I: LV704_02555.
- Octadecanoyl-[acyl-carrier protein] => Oleoyl-[acyl-carrier protein]. Octadecanoyl-[acyl-carrier protein] + 2 Reduced ferredoxin + Oxygen + 2 H+ <=> Oleoyl-[acyl-carrier protein] + 2 Oxidized ferredoxin + 2 H2O (R03370, EC 1.14.19.2). Catalysed by acyl-[acyl-carrier protein] desaturase: LV704_09785.
